Pathway: Valine, leucine and isoleucine biosynthesis - Anabaena sp. WA102
KEGG pathway awa00290
Organism: Anabaena sp. WA102 (Prokaryotes > Bacteria > Cyanobacteriota > Anabaena)
Derived from the reference map by orthology, which does not show that the pathway is active here.
Class: Metabolism > Amino acid metabolism

[Leucine biosynthesis, 2-oxoisovalerate => 2-oxoisocaproate (module M00432, complete in this genome)]
Step 1: 3-Methyl-2-oxobutanoic acid + Acetyl-CoA => alpha-Isopropylmalate. alpha-Isopropylmalate + CoA <=> Acetyl-CoA + 3-Methyl-2-oxobutanoic acid + H2O (R01213, EC 2.3.3.13). Catalysed by 2-isopropylmalate synthase: AA650_00275, AA650_07665.
Step 2: alpha-Isopropylmalate <=> (2R,3S)-3-Isopropylmalate. alpha-Isopropylmalate <=> 2-Isopropylmaleate + H2O (R03968, EC 4.2.1.33). Catalysed by 3-isopropylmalate/(R)-2-methylmalate dehydratase large subunit: AA650_03505; 3-isopropylmalate/(R)-2-methylmalate dehydratase small subunit: AA650_03510. Then: (2R,3S)-3-Isopropylmalate <=> 2-Isopropylmaleate + H2O (R04001, EC 4.2.1.33). Catalysed by 3-isopropylmalate/(R)-2-methylmalate dehydratase large subunit: AA650_03505; 3-isopropylmalate/(R)-2-methylmalate dehydratase small subunit: AA650_03510.
Step 3: (2R,3S)-3-Isopropylmalate => 4-Methyl-2-oxopentanoate. (2R,3S)-3-Isopropylmalate + NAD+ <=> (2S)-2-Isopropyl-3-oxosuccinate + NADH + H+ (R04426, EC 1.1.1.85). Catalysed by 3-isopropylmalate dehydrogenase: AA650_06185. Then: 4-Methyl-2-oxopentanoate + CO2 <=> (2S)-2-Isopropyl-3-oxosuccinate (R01652). Non-enzymatic.

[Valine/isoleucine biosynthesis, pyruvate => valine / 2-oxobutanoate => isoleucine (module M00019, partly present)]
Step 1: Pyruvate => (S)-2-Acetolactate. (S)-2-Acetolactate + CO2 <=> 2 Pyruvate (R00226, EC 2.2.1.6). Catalysed by acetolactate synthase I/II/III large subunit: AA650_01475, AA650_06135; acetolactate synthase I/III small subunit: AA650_00200.
Step 2: (S)-2-Acetolactate <=> 3-Hydroxy-3-methyl-2-oxobutanoic acid (R05071, EC 1.1.1.86). Catalysed by ketol-acid reductoisomerase: AA650_00415.
Step 3: 3-Hydroxy-3-methyl-2-oxobutanoic acid <=> (R)-2,3-Dihydroxy-3-methylbutanoate. (R)-2,3-Dihydroxy-3-methylbutanoate + NADP+ <=> 3-Hydroxy-3-methyl-2-oxobutanoic acid + NADPH + H+ (R04440, EC 1.1.1.86). Catalysed by ketol-acid reductoisomerase: AA650_00415.
- Alternative to steps 2-3: (S)-2-Acetolactate => (R)-2,3-Dihydroxy-3-methylbutanoate. (R)-2,3-Dihydroxy-3-methylbutanoate + NADP+ <=> (S)-2-Acetolactate + NADPH + H+ (R04439, EC 1.1.1.86). Catalysed by ketol-acid reductoisomerase: AA650_00415.
Step 4: (R)-2,3-Dihydroxy-3-methylbutanoate => 3-Methyl-2-oxobutanoic acid. (R)-2,3-Dihydroxy-3-methylbutanoate <=> 3-Methyl-2-oxobutanoic acid + H2O (R04441, EC 4.2.1.9). Catalysed by dihydroxy-acid dehydratase: AA650_09580.
Step 5: 3-Methyl-2-oxobutanoic acid => L-Valine. Reaction R01214. No gene is listed for this step.
Step 6: New starting compound: 2-Oxobutanoate => (S)-2-Aceto-2-hydroxybutanoate. Pyruvate + 2-Oxobutanoate <=> (S)-2-Aceto-2-hydroxybutanoate + CO2 (R08648, EC 2.2.1.6). Catalysed by acetolactate synthase I/II/III large subunit: AA650_01475, AA650_06135; acetolactate synthase I/III small subunit: AA650_00200.
Step 7: (S)-2-Aceto-2-hydroxybutanoate <=> (R)-3-Hydroxy-3-methyl-2-oxopentanoate (R05069, EC 1.1.1.86). Catalysed by ketol-acid reductoisomerase: AA650_00415.
Step 8: (R)-3-Hydroxy-3-methyl-2-oxopentanoate <=> (R)-2,3-Dihydroxy-3-methylpentanoate. (R)-2,3-Dihydroxy-3-methylpentanoate + NADP+ <=> (R)-3-Hydroxy-3-methyl-2-oxopentanoate + NADPH + H+ (R05068, EC 1.1.1.86). Catalysed by ketol-acid reductoisomerase: AA650_00415.
Step 9: (R)-2,3-Dihydroxy-3-methylpentanoate => (S)-3-Methyl-2-oxopentanoic acid. (R)-2,3-Dihydroxy-3-methylpentanoate <=> (S)-3-Methyl-2-oxopentanoic acid + H2O (R05070, EC 4.2.1.9). Catalysed by dihydroxy-acid dehydratase: AA650_09580.
Step 10: (S)-3-Methyl-2-oxopentanoic acid => L-Isoleucine. Reaction R02199. No gene is listed for this step.

[Isoleucine biosynthesis, pyruvate => 2-oxobutanoate (module M00535, partly present)]
Step 1: Pyruvate => (R)-2-Methylmalate. Reaction R07399. No gene is listed for this step.
Step 2: (R)-2-Methylmalate => 2-Methylmaleate. (R)-2-Methylmalate <=> 2-Methylmaleate + H2O (R03896, EC 4.2.1.35). Catalysed by 3-isopropylmalate/(R)-2-methylmalate dehydratase large subunit: AA650_03505; 3-isopropylmalate/(R)-2-methylmalate dehydratase small subunit: AA650_03510.
Step 3: 2-Methylmaleate => D-erythro-3-Methylmalate. 2-Methylmaleate + H2O <=> D-erythro-3-Methylmalate (R03898, EC 4.2.1.35). Catalysed by 3-isopropylmalate/(R)-2-methylmalate dehydratase large subunit: AA650_03505; 3-isopropylmalate/(R)-2-methylmalate dehydratase small subunit: AA650_03510.
Step 4: D-erythro-3-Methylmalate => 2-Oxobutanoate. 2-Oxobutanoate + CO2 + NADH + H+ <=> D-erythro-3-Methylmalate + NAD+ (R00994, EC 1.1.1.85). Catalysed by 3-isopropylmalate dehydrogenase: AA650_06185.

[Further reactions]
- L-Threonine => 2-Oxobutanoate. L-Threonine <=> 2-Oxobutanoate + Ammonia (R00996, EC 4.3.1.19). Catalysed by threonine dehydratase: AA650_08835.
- 3-Methyl-2-oxobutanoic acid <=> L-Valine. L-Valine + Pyruvate <=> 3-Methyl-2-oxobutanoic acid + L-Alanine (R01215, EC 2.6.1.66). Catalysed by valine--pyruvate aminotransferase: AA650_01905.

[Compounds on the reference map, across all species]
Pyruvate; Acetyl-CoA; 2-Oxobutanoate; L-Leucine; 3-Methyl-2-oxobutanoic acid; L-Valine; L-Threonine; 4-Methyl-2-oxopentanoate; L-Isoleucine; (S)-3-Methyl-2-oxopentanoic acid; 2-Methylmaleate; alpha-Isopropylmalate; (R)-2-Methylmalate; 2-Isopropylmaleate; 3-Hydroxy-3-methyl-2-oxobutanoic acid; (2S)-2-Isopropyl-3-oxosuccinate; (R)-2,3-Dihydroxy-3-methylbutanoate; (2R,3S)-3-Isopropylmalate; (S)-2-Aceto-2-hydroxybutanoate; (R)-2,3-Dihydroxy-3-methylpentanoate; (S)-2-Acetolactate; D-erythro-3-Methylmalate; (R)-3-Hydroxy-3-methyl-2-oxopentanoate

[Modules complete in this genome]
- Leucine biosynthesis, 2-oxoisovalerate => 2-oxoisocaproate (M00432)

[Related pathways]
- Glycine, serine and threonine metabolism; Valine, leucine and isoleucine degradation; Pyruvate metabolism
